Molybdopterin biosynthesis in Candidatus Nanohalobia archaeon BNXNv

Genome GCA_029232205.1 (Other_Archaea); 1 of 12 orthologous groups present.

- ThiF, Molybdopterin biosynthesis adenylyltransferase (COG0476; EC 2.7.7.80): HBNXNv_0396 (WEL23251.1, 312 aa)
Not found in this genome: ModA (COG0725), ModB (COG4149), ModC (COG4148), MoaA (COG2896), MoaC (COG0315), MoaE (COG0314), MoaD (COG1977), MobA (COG0746), MobB (COG1763), MoeA (COG0303), MoaB (COG0521)
